D-tagatose 6-phosphate degradation in Weissella minor

Class: Carbohydrate metabolism. Proteins placed by automatic annotation (unreviewed entries).

Sub-pathway: D-glyceraldehyde 3-phosphate and glycerone phosphate from D-tagatose 6-phosphate
Step 1 of 2: tagatose-6-phosphate kinase (EC 2.7.1.144). Genes: IV67_GL000995 (A0A0R2JF48)
  D-tagatofuranose 6-phosphate + ATP = D-tagatofuranose 1,6-bisphosphate + ADP + H(+) [RHEA:12420]
